# Galactose metabolism - Nostoc cf. commune
KEGG pathway ncf00052
Organism: Nostoc cf. commune (Prokaryotes > Bacteria > Cyanobacteriota > Nostoc)
Genes are placed on KEGG's reference pathway by orthology. The organism may not use every step.
Only part of this genome's gene assignments is listed here.
Class: Metabolism > Carbohydrate metabolism

UDP-Gal biosynthesis, Gal => UDP-Gal (module M00554, complete in this genome)
1) alpha-D-Galactose => alpha-D-Galactose 1-phosphate. ATP + alpha-D-Galactose <=> ADP + alpha-D-Galactose 1-phosphate (R01092, EC 2.7.1.6). Catalysed by galactokinase: ANSO36C_34580, ANSO36C_63950.
2) alpha-D-Galactose 1-phosphate <=> UDP-alpha-D-galactose. UDP-glucose + alpha-D-Galactose 1-phosphate <=> D-Glucose 1-phosphate + UDP-alpha-D-galactose (R00955, EC 2.7.7.12). Catalysed by UDPglucose--hexose-1-phosphate uridylyltransferase: ANSO36C_34380.

UDP-Galf biosynthesis, UDP-Glc => UDP-Galf (module M01004, complete in this genome)
1) UDP-glucose <=> UDP-alpha-D-galactose (R00291, EC 5.1.3.2). Catalysed by UDP-glucose 4-epimerase: ANSO36C_34500.
2) UDP-alpha-D-galactose <=> UDP-alpha-D-galactofuranose (R00505, EC 5.4.99.9). Catalysed by UDP-galactopyranose mutase: ANSO36C_34530.

Further reactions
* D-Tagatose 6-phosphate <=> D-Tagatose 1,6-bisphosphate. D-Tagatose 6-phosphate + ATP <=> D-Tagatose 1,6-bisphosphate + ADP (R03236, EC 2.7.1.11). Catalysed by ATP-dependent phosphofructokinase / diphosphate-dependent phosphofructokinase: pfkA (ANSO36C_22650).
* alpha-D-Glucose <=> alpha-D-Glucose 6-phosphate. ATP + alpha-D-Glucose <=> ADP + alpha-D-Glucose 6-phosphate (R01786, EC 2.7.1.2). Catalysed by glucokinase: glk (ANSO36C_29220); glucokinase: ANSO36C_09860.
* D-Glucose 1-phosphate <=> UDP-glucose. UTP + D-Glucose 1-phosphate <=> Diphosphate + UDP-glucose (R00289, EC 2.7.7.9). Catalysed by UTP--glucose-1-phosphate uridylyltransferase: ANSO36C_59590.
* D-Glucose 1-phosphate <=> alpha-D-Glucose 6-phosphate (R00959, EC 5.4.2.2). Catalysed by phosphoglucomutase: ANSO36C_05550.

Modules complete in this genome
* UDP-Gal biosynthesis, Gal => UDP-Gal (M00554)
* UDP-Galf biosynthesis, UDP-Glc => UDP-Galf (M01004)
